L-tryptophan biosynthesis in Acinetobacter equi

Class: Amino-acid biosynthesis. Proteins placed by automatic annotation (unreviewed entries).

Sub-pathway: L-tryptophan from chorismate
Step 1 of 5: anthranilate synthase (EC 4.1.3.27). Genes: trpE (AOY20_02825, A0A0N9VMG2)
  chorismate + L-glutamine = anthranilate + pyruvate + L-glutamate + H(+) [RHEA:21732]
Step 2 of 5: anthranilate phosphoribosyltransferase (EC 2.4.2.18). Genes: trpD (AOY20_08015, A0A0N9VEA2)
  N-(5-phospho-beta-D-ribosyl)anthranilate + diphosphate = 5-phospho-alpha-D-ribose 1-diphosphate + anthranilate [RHEA:11768]
Step 3 of 5: phosphoribosylanthranilate isomerase (EC 5.3.1.24). Genes: trpF (AOY20_06615, A0A0N9VDM3)
  N-(5-phospho-beta-D-ribosyl)anthranilate = 1-(2-carboxyphenylamino)-1-deoxy-D-ribulose 5-phosphate [RHEA:21540]
Step 4 of 5: indole-3-glycerol-phosphate synthase (EC 4.1.1.48). Genes: trpC (AOY20_08010, A0A0N9WDV8)
  1-(2-carboxyphenylamino)-1-deoxy-D-ribulose 5-phosphate + H(+) = (1S,2R)-1-C-(indol-3-yl)glycerol 3-phosphate + CO2 + H2O [RHEA:23476]
Step 5 of 5: tryptophan synthase (EC 4.2.1.20). Genes: trpA (AOY20_06645, A0A0N7GXN9), trpB (AOY20_06620, A0A0N9W2L4), trpB (AOY20_10530, A0A0N9WEY8)
  (1S,2R)-1-C-(indol-3-yl)glycerol 3-phosphate + L-serine = D-glyceraldehyde 3-phosphate + L-tryptophan + H2O [RHEA:10532]
